A KEGG organism pathway
Organism: Arthrobacter polaris (Prokaryotes > Bacteria > Actinomycetota > Arthrobacter)
Genes are placed on KEGG's reference pathway by orthology. The organism may not use every step.
Only part of this genome's gene assignments is listed here.

Reactions
D-Arginine => D-Ornithine. D-Arginine + H2O <=> D-Ornithine + Urea (R02458, EC 3.5.3.10). Catalysed by guanidinobutyrase / D-arginase: speB (J0916_01545).
L-Arginine <=> D-Arginine (R00567, EC 5.1.1.10). Catalysed by amino-acid racemase: J0916_01555.
L-Alanine <=> D-Alanine (R00401, EC 5.1.1.1). Catalysed by alanine racemase: alr (J0916_11970).
D-Alanine => D-Alanyl-D-alanine. ATP + 2 D-Alanine <=> ADP + Orthophosphate + D-Alanyl-D-alanine (R01150, EC 6.3.2.4). Catalysed by D-alanine-D-alanine ligase: J0916_09040.
L-Glutamine <=> D-Glutamine (R00579, EC 5.1.1.10). Catalysed by amino-acid racemase: J0916_01555.
D-Glutamine => D-Glutamate. D-Glutamine + H2O <=> D-Glutamate + Ammonia (R01579, EC 3.5.1.2). Catalysed by glutaminase: J0916_04685; phosphoribosylformylglycinamidine synthase subunit PurQ / glutaminase: purQ (J0916_13660).
D-Glutamate => UDP-N-acetylmuramoyl-L-alanyl-D-glutamate. ATP + UDP-N-acetylmuramoyl-L-alanine + D-Glutamate <=> ADP + Orthophosphate + UDP-N-acetylmuramoyl-L-alanyl-D-glutamate (R02783, EC 6.3.2.9). Catalysed by UDP-N-acetylmuramoylalanine--D-glutamate ligase: J0916_04555.
L-Glutamate <=> D-Glutamate (R00260, EC 5.1.1.3). Catalysed by glutamate racemase: J0916_09480.
L-Serine <=> D-Serine (R00589, EC 5.1.1.10). Catalysed by amino-acid racemase: J0916_01555.
L-Ornithine <=> D-Ornithine (R00672, EC 5.1.1.10). Catalysed by amino-acid racemase: J0916_01555.
D-Phenylalanine => Phenylpyruvate. D-Phenylalanine + H2O + Quinone <=> Phenylpyruvate + Ammonia + Hydroquinone (R01374, EC 1.4.5.1). Catalysed by D-amino-acid dehydrogenase: J0916_16050.
L-Cysteine <=> D-Cysteine (R00903, EC 5.1.1.10). Catalysed by amino-acid racemase: J0916_01555.
L-Proline <=> D-Proline (R01255, EC 5.1.1.4). Catalysed by proline racemase: J0916_14345.
LL-2,6-Diaminoheptanedioate <=> meso-2,6-Diaminoheptanedioate (R02735, EC 5.1.1.7). Catalysed by diaminopimelate epimerase: J0916_03830.
meso-2,6-Diaminoheptanedioate => L-Lysine. meso-2,6-Diaminoheptanedioate <=> L-Lysine + CO2 (R00451, EC 4.1.1.20). Catalysed by diaminopimelate decarboxylase: J0916_05545, lysA (J0916_09685).
L-Lysine <=> D-Lysine (R00460, EC 5.1.1.10). Catalysed by amino-acid racemase: J0916_01555.

Name of this pathway: D-Amino acid metabolism - Arthrobacter polaris
KEGG pathway apoa00470
Class: Metabolism > Metabolism of other amino acids
